Coenzyme A biosynthesis in Hoylesella enoeca

Class: Cofactor biosynthesis. Proteins placed by automatic annotation (unreviewed entries).

Sub-pathway: CoA from (R)-pantothenate
Step 3 of 5: phosphopantothenoylcysteine decarboxylase (EC 4.1.1.36); phosphopantothenate--cysteine ligase (CTP) (EC 6.3.2.5). Genes: coaBC (AS203_05650, A0A0S2KNJ6)
  N-[(R)-4-phosphopantothenoyl]-L-cysteine + H(+) = (R)-4'-phosphopantetheine + CO2 [RHEA:16793]
  (R)-4'-phosphopantothenate + L-cysteine + CTP = N-[(R)-4-phosphopantothenoyl]-L-cysteine + CMP + diphosphate + H(+) [RHEA:19397]
Step 4 of 5: pantetheine-phosphate adenylyltransferase (EC 2.7.7.3). Genes: coaD (AS203_12010, A0A0S2KNX6)
  (R)-4'-phosphopantetheine + ATP + H(+) = 3'-dephospho-CoA + diphosphate [RHEA:19801]
Step 5 of 5: dephospho-CoA kinase (EC 2.7.1.24). Genes: coaE (AS203_03260, A0A0S2KIT2)
  3'-dephospho-CoA + ATP = ADP + CoA + H(+) [RHEA:18245]
